# Biotin metabolism - Mycolicibacterium austroafricanum
KEGG pathway maus00780
Organism: Mycolicibacterium austroafricanum (Prokaryotes > Bacteria > Actinomycetota > Mycolicibacterium)
Derived from the reference map by orthology, which does not show that the pathway is active here.
Only part of this genome's gene assignments is listed here.
Class: Metabolism > Metabolism of cofactors and vitamins

[Reactions]
3-Ketoglutaryl-[acp] methyl ester => 3-Hydroxyglutaryl-[acp] methyl ester. 3-Ketoglutaryl-[acp] methyl ester + NADPH + H+ <=> 3-Hydroxyglutaryl-[acp] methyl ester + NADP+ (R10116, EC 1.1.1.100). Catalysed by 3-oxoacyl-[acyl-carrier protein] reductase: JN090_20625, fabG (JN090_27805).
3-Ketopimeloyl-[acp] methyl ester => 3-Hydroxypimeloyl-[acp] methyl ester. 3-Ketopimeloyl-[acp] methyl ester + NADPH + H+ <=> 3-Hydroxypimeloyl-[acp] methyl ester + NADP+ (R10120, EC 1.1.1.100). Catalysed by 3-oxoacyl-[acyl-carrier protein] reductase: JN090_20625, fabG.
7,8-Diaminononanoate => Dethiobiotin. ATP + 7,8-Diaminononanoate + CO2 <=> ADP + Orthophosphate + Dethiobiotin (R03182, EC 6.3.3.3). Catalysed by dethiobiotin synthetase: bioD (JN090_13080).
Dethiobiotin => Biotin. Dethiobiotin + Sulfur donor + 2 S-Adenosyl-L-methionine + 2 e- + 2 H+ <=> Biotin + 2 L-Methionine + 2 5'-Deoxyadenosine (R01078, EC 2.8.1.6). Catalysed by biotin synthase: bioB (JN090_13095).
8-Amino-7-(carboxyamino)nonanoate => Dethiobiotin. 8-Amino-7-(carboxyamino)nonanoate + ATP <=> Dethiobiotin + ADP + Orthophosphate (R12934, EC 6.3.3.3). Catalysed by dethiobiotin synthetase: bioD.

[Modules complete in this genome]
Biotin biosynthesis, pimeloyl-ACP/CoA => biotin (M00123)
